Gut microbiome atlas model msp_0599: Primary bile acid biosynthesis
Organism: unclassified Prevotella (metagenomic species pangenome msp_0599)
4 reactions.
The model file names no subsystems; reactions are grouped by the subsystem or pathway that their identifiers have in BiGG, VMH, KEGG or MetaCyc, so a group may be only a fragment of its pathway.

reaction | equation | compartment | EC | gene rule | PMID
Taurocholate amidohydrolase | H2O + Taurocholate <-> Taurine + Cholate | cytosol | 3.5.1.24 | - | -
chenodeoxycholoyltaurine amidohydrolase | H2O + Taurochenodeoxycholate <-> Taurine + Chenodiol | cytosol | 3.5.1.24, 3.5.1.74 | - | -
Glycochenodeoxycholate amidohydrolase | H2O + Glycochenodeoxycholate <-> Glycine + Chenodiol | cytosol | 3.5.1.24 | - | -
Glycocholate amidohydrolase | H2O + Glycocholate <-> Glycine + Cholate | cytosol | 3.5.1.24 | - | -